Glyoxylate Metabolism in Dyadobacter tibetensis Y620 1
Subsystem of EMBL GEMs Dyadobacter tibetensis Y620 1, a genome-scale metabolic model of Dyadobacter tibetensis Y620 1. It holds 3 reactions and 2 genes.
The model file names no subsystems; reactions are grouped by the subsystem or pathway that their identifiers have in BiGG, VMH, KEGG or MetaCyc, so a group may be only a fragment of its pathway.

1. Glycerate kinase, EC 2.7.1.31
   ATP + (R)-Glycerate -> 3-Phospho-D-glycerate + ADP + H+  (cytosol)
   Genes: WP_025762259.1

2. Glycolate dehydrogenase (NAD), EC 1.1.1.79
   Glyoxylate + H+ + NADH -> Glycolate + NAD+  (cytosol)
   Genes: WP_025762494.1

3. Glycolate dehydrogenase (NADP), EC 1.1.1.79
   Glyoxylate + H+ + NADPH -> Glycolate + NADP+  (cytosol)
   Genes: WP_025762494.1

Genes: WP_025762259.1, WP_025762494.1